Organism: Vibrio qinghaiensis. Proteins placed by automatic annotation (unreviewed entries).

Sub-pathway: D-glyceraldehyde 3-phosphate and acetaldehyde from 2-deoxy-alpha-D-ribose 1-phosphate
Step 2 of 2: deoxyribose-phosphate aldolase (EC 4.1.2.4). Genes: deoC (CCZ37_10280, A0A223MZQ4)
  2-deoxy-D-ribose 5-phosphate = D-glyceraldehyde 3-phosphate + acetaldehyde [RHEA:12821]

Pathway: 2-deoxy-D-ribose 1-phosphate degradation (carbohydrate degradation) in Vibrio qinghaiensis.
